Isopentenyl diphosphate biosynthesis via mevalonate pathway in Malassezia pachydermatis

Class: Isoprenoid biosynthesis. Proteins placed by automatic annotation (unreviewed entries).

Sub-pathway: isopentenyl diphosphate from (R)-mevalonate
Step 1 of 3: mevalonate kinase (EC 2.7.1.36). Genes: Malapachy_3617 (A0A0M9VR79)
  (R)-mevalonate + ATP = (R)-5-phosphomevalonate + ADP + H(+) [RHEA:17065]
Step 2 of 3: phosphomevalonate kinase (EC 2.7.4.2). Genes: Malapachy_1267 (A0A0N0RSG9)
  (R)-5-phosphomevalonate + ATP = (R)-5-diphosphomevalonate + ADP [RHEA:16341]
